Pathway: Aminobenzoate degradation - Cyanobium gracile
KEGG pathway cgc00627
Organism: Cyanobium gracile (Prokaryotes > Bacteria > Cyanobacteriota > Cyanobium)
Derived from the reference map by orthology, which does not show that the pathway is active here.
Class: Metabolism > Xenobiotics biodegradation and metabolism

[Reactions]
- Benzoyl phosphate => Benzoate. Benzoyl phosphate + H2O <=> Benzoate + Orthophosphate (R01421, EC 3.6.1.7). Catalysed by acylphosphatase: Cyagr_0311.
- Phenol => 4-Hydroxybenzoate. 4-Hydroxybenzoate <=> Phenol + CO2 (R01238, EC 4.1.1.61). Catalysed by flavin prenyltransferase: Cyagr_0709.
- Benzonitrile => Benzoate. Benzonitrile + 2 H2O <=> Benzoate + Ammonia (R05591, EC 3.5.5.1). Catalysed by nitrilase: Cyagr_1964.
